Organism: Menura novaehollandiae. Proteins placed by automatic annotation (unreviewed entries).

Member: carnitine O-palmitoyltransferase (EC 2.3.1.21); carnitine O-octanoyltransferase (EC 2.3.1.137). Genes: Cpt2 (MENNOV_R12163, A0A7K8Q3H4)
  (R)-carnitine + hexadecanoyl-CoA = O-hexadecanoyl-(R)-carnitine + CoA [RHEA:12661]
  octanoyl-CoA + (R)-carnitine = O-octanoyl-(R)-carnitine + CoA [RHEA:17177]
  4,8-dimethylnonanoyl-CoA + (R)-carnitine = O-4,8-dimethylnonanoyl-(R)-carnitine + CoA [RHEA:44860]
  (R)-carnitine + (9Z)-octadecenoyl-CoA = O-(9Z)-octadecenoyl-(R)-carnitine + CoA [RHEA:44856]
  (9Z)-tetradecenoyl-CoA + (R)-carnitine = O-(9Z)-tetradecenoyl-(R)-carnitine + CoA [RHEA:44848]
  eicosanoyl-CoA + (R)-carnitine = O-eicosanoyl-(R)-carnitine + CoA [RHEA:44844]
  (5Z)-tetradecenoyl-CoA + (R)-carnitine = O-(5Z)-tetradecenoyl-(R)-carnitine + CoA [RHEA:44852]
  dodecanoyl-CoA + (R)-carnitine = O-dodecanoyl-R-carnitine + CoA [RHEA:40279]
  decanoyl-CoA + (R)-carnitine = O-decanoyl-(R)-carnitine + CoA [RHEA:44828]
  (R)-carnitine + octadecanoyl-CoA = O-octadecanoyl-(R)-carnitine + CoA [RHEA:44840]
  tetradecanoyl-CoA + (R)-carnitine = O-tetradecanoyl-(R)-carnitine + CoA [RHEA:44832]

Pathway: fatty acid beta-oxidation (lipid metabolism) in Menura novaehollandiae.
